Organism: Citrus clementina
Source: MapMan bin assignment (PLAZA 5.0)

4-hydroxybenzoate:polyprenyl diphosphate transferase (1):
LOC18044421

Hexaprenyldihydroxybenzoate O-methyltransferase (1):
LOC18052588

C-methyltransferase (1):
LOC18056017

Hydroxylase (1):
- LOC18032315 (ubiquinone biosynthesis monooxygenase COQ6, mitochondrial)

MapMan bin: Coenzyme metabolism > prenylquinone biosynthesis > ubiquinone biosynthesis
Identifier: 7.8.3
Parent bin: Coenzyme metabolism > prenylquinone biosynthesis
Child terms with annotated genes: Coenzyme metabolism > prenylquinone biosynthesis > ubiquinone biosynthesis > 4-hydroxybenzoate:polyprenyl diphosphate transferase (COQ2) (1); Coenzyme metabolism > prenylquinone biosynthesis > ubiquinone biosynthesis > hexaprenyldihydroxybenzoate O-methyltransferase (COQ3) (1); Coenzyme metabolism > prenylquinone biosynthesis > ubiquinone biosynthesis > C-methyltransferase (COQ5) (1); Coenzyme metabolism > prenylquinone biosynthesis > ubiquinone biosynthesis > hydroxylase (COQ6) (1)
